# Secondary metabolism > terpenoids > mevalonate pathway > mevalonate kinase

Organism: Phyllostachys edulis
Source: MapMan bin assignment (PLAZA 5.0)

Genes assigned to this bin (2):
- PH02Gene01687
- PH02Gene37510

Identifier: 9.1.1.4
Parent bin: Secondary metabolism > terpenoids > mevalonate pathway
